Pathway: Biotin metabolism - Pseudodesulfovibrio thermohalotolerans
KEGG pathway pthe00780
Organism: Pseudodesulfovibrio thermohalotolerans (Prokaryotes > Bacteria > Thermodesulfobacteriota > Pseudodesulfovibrio)
The steps and any description are KEGG's general ones. This genome's genes are matched to them by orthology.
Only part of this genome's gene assignments is listed here.
Class: Metabolism > Metabolism of cofactors and vitamins

[Pimeloyl-ACP biosynthesis, BioC-BioH pathway, malonyl-ACP => pimeloyl-ACP (module M00572, partly present)]
(1) Malonyl-[acyl-carrier protein] => Malonyl-[acp] methyl ester. Reaction R09543.
(2) Malonyl-[acp] methyl ester => 3-Ketoglutaryl-[acp] methyl ester. Malonyl-[acp] methyl ester + Malonyl-[acyl-carrier protein] <=> 3-Ketoglutaryl-[acp] methyl ester + CO2 + Acyl-carrier protein (R10115, EC 2.3.1.179, 2.3.1.41). Catalysed by 3-oxoacyl-[acyl-carrier-protein] synthase I: LF599_06705; 3-oxoacyl-[acyl-carrier-protein] synthase II: LF599_06715, fabF (LF599_15210).
(3) 3-Ketoglutaryl-[acp] methyl ester => 3-Hydroxyglutaryl-[acp] methyl ester. 3-Ketoglutaryl-[acp] methyl ester + NADPH + H+ <=> 3-Hydroxyglutaryl-[acp] methyl ester + NADP+ (R10116, EC 1.1.1.100). Catalysed by 3-oxoacyl-[acyl-carrier protein] reductase: fabG (LF599_06700), fabG (LF599_15220).
(4) 3-Hydroxyglutaryl-[acp] methyl ester => Enoylglutaryl-[acp] methyl ester. 3-Hydroxyglutaryl-[acp] methyl ester <=> Enoylglutaryl-[acp] methyl ester + H2O (R10117, EC 4.2.1.59). Catalysed by 3-hydroxyacyl-[acyl-carrier-protein] dehydratase: LF599_06755, fabZ (LF599_10230).
(5) Enoylglutaryl-[acp] methyl ester => Glutaryl-[acp] methyl ester. Enoylglutaryl-[acp] methyl ester + NADPH + H+ <=> Glutaryl-[acp] methyl ester + NADP+ (R10118, EC 1.3.1.10). Catalysed by enoyl-[acyl-carrier protein] reductase I: LF599_00135.
(6) Glutaryl-[acp] methyl ester => 3-Ketopimeloyl-[acp] methyl ester. Glutaryl-[acp] methyl ester + Malonyl-[acyl-carrier protein] <=> 3-Ketopimeloyl-[acp] methyl ester + CO2 + Acyl-carrier protein (R10119, EC 2.3.1.179, 2.3.1.41). Catalysed by 3-oxoacyl-[acyl-carrier-protein] synthase I: LF599_06705; 3-oxoacyl-[acyl-carrier-protein] synthase II: LF599_06715, fabF.
(7) 3-Ketopimeloyl-[acp] methyl ester => 3-Hydroxypimeloyl-[acp] methyl ester. 3-Ketopimeloyl-[acp] methyl ester + NADPH + H+ <=> 3-Hydroxypimeloyl-[acp] methyl ester + NADP+ (R10120, EC 1.1.1.100). Catalysed by 3-oxoacyl-[acyl-carrier protein] reductase: fabG.
(8) 3-Hydroxypimeloyl-[acp] methyl ester => Enoylpimeloyl-[acp] methyl ester. 3-Hydroxypimeloyl-[acp] methyl ester <=> Enoylpimeloyl-[acp] methyl ester + H2O (R10121, EC 4.2.1.59). Catalysed by 3-hydroxyacyl-[acyl-carrier-protein] dehydratase: LF599_06755, fabZ.
(9) Enoylpimeloyl-[acp] methyl ester => Pimeloyl-[acyl-carrier protein] methyl ester. Enoylpimeloyl-[acp] methyl ester + NADPH + H+ <=> Pimeloyl-[acyl-carrier protein] methyl ester + NADP+ (R10122, EC 1.3.1.10). Catalysed by enoyl-[acyl-carrier protein] reductase I: LF599_00135.
(10) Pimeloyl-[acyl-carrier protein] methyl ester => Pimeloyl-[acyl-carrier protein]. Reaction R09725.

[Further reactions]
Dethiobiotin => Biotin. Dethiobiotin + Sulfur donor + 2 S-Adenosyl-L-methionine + 2 e- + 2 H+ <=> Biotin + 2 L-Methionine + 2 5'-Deoxyadenosine (R01078, EC 2.8.1.6). Catalysed by biotin synthase: hydE (LF599_02810), bioB (LF599_16565).
Biotin => Biotinyl-5'-AMP. ATP + Biotin <=> Diphosphate + Biotinyl-5'-AMP (R01074, EC 6.3.4.15). Catalysed by BirA family transcriptional regulator, biotin operon repressor / biotin---[acetyl-CoA-carboxylase] ligase: LF599_08775.
Biotinyl-5'-AMP => Holo-[carboxylase]. Biotinyl-5'-AMP + Apo-[carboxylase] <=> AMP + Holo-[carboxylase] (R05145, EC 6.3.4.15). Catalysed by BirA family transcriptional regulator, biotin operon repressor / biotin---[acetyl-CoA-carboxylase] ligase: LF599_08775.
